Organism: Shimia isoporae. Proteins placed by automatic annotation (unreviewed entries).

Sub-pathway: (R)-pantoate from 3-methyl-2-oxobutanoate
Step 1 of 2: 3-methyl-2-oxobutanoate hydroxymethyltransferase (EC 2.1.2.11). Genes: panB (BXY66_3032, A0A4R1N207)
  (6R)-5,10-methylene-5,6,7,8-tetrahydrofolate + 3-methyl-2-oxobutanoate + H2O = 2-dehydropantoate + (6S)-5,6,7,8-tetrahydrofolate [RHEA:11824]
Step 2 of 2: 2-dehydropantoate 2-reductase (EC 1.1.1.169). Genes: BXY66_0509 (A0A4R1NTY1)
  (R)-pantoate + NADP(+) = 2-dehydropantoate + NADPH + H(+) [RHEA:16233]

Sub-pathway: (R)-pantothenate from (R)-pantoate and beta-alanine
Step 1 of 1: pantoate--beta-alanine ligase (AMP-forming) (EC 6.3.2.1). Genes: panC (BXY66_3031, A0A4R1N1Z8)
  (R)-pantoate + beta-alanine + ATP = (R)-pantothenate + AMP + diphosphate + H(+) [RHEA:10912]

Pathway: (R)-pantothenate biosynthesis (cofactor biosynthesis) in Shimia isoporae.
